LPS lipid A biosynthesis in Ornithinibacillus caprae

Class: Bacterial outer membrane biogenesis. Proteins placed by automatic annotation (unreviewed entries).

Member: glucosamine-1-phosphate N-acetyltransferase (EC 2.3.1.157); UDP-N-acetylglucosamine diphosphorylase (EC 2.7.7.23). Genes: glmU (GMD78_06645, A0A6N8FII4)
  alpha-D-glucosamine 1-phosphate + acetyl-CoA = N-acetyl-alpha-D-glucosamine 1-phosphate + CoA + H(+) [RHEA:13725]
  N-acetyl-alpha-D-glucosamine 1-phosphate + UTP + H(+) = UDP-N-acetyl-alpha-D-glucosamine + diphosphate [RHEA:13509]
